A KEGG organism pathway
Organism: Streptococcus uberis (Prokaryotes > Bacteria > Bacilli > Streptococcus)
The steps and any description are KEGG's general ones. This genome's genes are matched to them by orthology.

## Reactions
* D-Fructose 6-phosphate <=> D-Mannose 6-phosphate. D-Mannose 6-phosphate <=> D-Fructose 6-phosphate (R00772, EC 5.3.1.8). Catalysed by mannose-6-phosphate isomerase: pmi (SUB1538).
* D-Fructose => D-Fructose 6-phosphate. ATP + D-Fructose <=> ADP + D-Fructose 6-phosphate (R00760, EC 2.7.1.4). Catalysed by fructokinase: scrK2 (SUB0308), scrK1 (SUB1542).
* D-Fructose 6-phosphate => D-Fructose 1,6-bisphosphate. ATP + D-Fructose 6-phosphate <=> ADP + D-Fructose 1,6-bisphosphate (R00756, EC 2.7.1.11). Catalysed by 6-phosphofructokinase 1: pfk (SUB1001).
* D-Fructose 1,6-bisphosphate => D-Fructose 6-phosphate. D-Fructose 1,6-bisphosphate + H2O <=> D-Fructose 6-phosphate + Orthophosphate (R00762, EC 3.1.3.11). Catalysed by fructose-1,6-bisphosphatase III: SUB0619.
* D-Fructose 1,6-bisphosphate <=> D-Glyceraldehyde 3-phosphate. D-Fructose 1,6-bisphosphate <=> Glycerone phosphate + D-Glyceraldehyde 3-phosphate (R01068, EC 4.1.2.13). Catalysed by fructose-bisphosphate aldolase, class II: fba (SUB0330).
* D-Glyceraldehyde 3-phosphate <=> Glycerone phosphate (R01015, EC 5.3.1.1). Catalysed by triosephosphate isomerase (TIM): tpi (SUB0605).
* D-Fructose 1-phosphate <=> Glycerone phosphate + D-Glyceraldehyde (R02568, EC 4.1.2.13). Catalysed by fructose-bisphosphate aldolase, class II: fba.
* D-Fructose 1-phosphate => D-Fructose 1,6-bisphosphate. ATP + D-Fructose 1-phosphate <=> ADP + D-Fructose 1,6-bisphosphate (R13203, EC 2.7.1.56). Catalysed by 1-phosphofructokinase: fruK (SUB0749).
* D-Fructose => D-Fructose 1-phosphate. Protein N(pi)-phospho-L-histidine + D-Fructose <=> Protein histidine + D-Fructose 1-phosphate (R03232, EC 2.7.1.202). Catalysed by fructose PTS system EIIBC or EIIC component: fruA (SUB0750).
* D-Mannose => D-Mannose 6-phosphate. Protein N(pi)-phospho-L-histidine + D-Mannose <=> Protein histidine + D-Mannose 6-phosphate (R02630, EC 2.7.1.191). Catalysed by mannose PTS system EIIA component: SUB0046; mannose PTS system EIIAB component: manL (SUB1482); mannose PTS system EIIC component: SUB0044; mannose PTS system EIID component: SUB0045, manN (SUB1485).
* Fructan => D-Fructose. Fructan(n+1) + H2O <=> D-Fructose + Fructan(n) (R00879, EC 3.2.1.80). Catalysed by fructan beta-fructosidase: fruA (SUB0135).
* D-Sorbitol => Sorbitol 6-phosphate. Protein N(pi)-phospho-L-histidine + D-Sorbitol <=> Protein histidine + Sorbitol 6-phosphate (R05820, EC 2.7.1.198). Catalysed by glucitol/sorbitol PTS system EIIA component: srlB (SUB1700); glucitol/sorbitol PTS system EIIB component: srlE (SUB1701); glucitol/sorbitol PTS system EIIC component: srlA (SUB1702).
* Sorbitol 6-phosphate <=> D-Fructose 6-phosphate. Sorbitol 6-phosphate + NAD+ <=> D-Fructose 6-phosphate + NADH + H+ (R07133, EC 1.1.1.140). Catalysed by sorbitol-6-phosphate 2-dehydrogenase: sorD (SUB1705).
* D-Mannitol 1-phosphate <=> D-Fructose 6-phosphate. D-Mannitol 1-phosphate + NAD+ <=> D-Fructose 6-phosphate + NADH + H+ (R00758, EC 1.1.1.17). Catalysed by mannitol-1-phosphate 5-dehydrogenase: SUB0287, mtlD (SUB0994).
* Mannitol => D-Mannitol 1-phosphate. Protein N(pi)-phospho-L-histidine + Mannitol <=> Protein histidine + D-Mannitol 1-phosphate (R02704, EC 2.7.1.197). Catalysed by mannitol PTS system EIIA component: SUB0288, mtlF (SUB0995); mannitol PTS system EIICBA or EIICB component: SUB0289, mtlA (SUB0997).

## Other genes on the map
* SUB0187: sugar phosphotransferase system (PTS), mannose/fructose family, IIC component

Name of this pathway: Fructose and mannose metabolism - Streptococcus uberis
KEGG pathway sub00051
Class: Metabolism > Carbohydrate metabolism
